Benzoate degradation - Mycobacterium vicinigordonae
KEGG pathway mgor00362
Organism: Mycobacterium vicinigordonae (Prokaryotes > Bacteria > Actinomycetota > Mycobacterium)
Derived from the reference map by orthology, which does not show that the pathway is active here.
Class: Metabolism > Xenobiotics biodegradation and metabolism

## Benzoate degradation, cyclohexanecarboxylic acid =>pimeloyl-CoA (module M00540, partly present)
1. Cyclohexane-1-carboxylate => Cyclohexane-1-carbonyl-CoA. Cyclohexane-1-carboxylate + CoA + ATP <=> Cyclohexane-1-carbonyl-CoA + AMP + Diphosphate (R05620, EC 6.2.1.-). Catalysed by cyclohexanecarboxylate-CoA ligase: H0P51_09635.
2. Cyclohexane-1-carbonyl-CoA => Cyclohex-1-ene-1-carbonyl-CoA. Reaction R05619. No gene is listed for this step.
3. Cyclohex-1-ene-1-carbonyl-CoA => 2-Hydroxycyclohexane-1-carbonyl-CoA. Reaction R05600. No gene is listed for this step.
4. 2-Hydroxycyclohexane-1-carbonyl-CoA => 2-Oxocyclohexane-1-carbonyl-CoA. 2-Hydroxycyclohexane-1-carbonyl-CoA + NAD+ <=> 2-Oxocyclohexane-1-carbonyl-CoA + NADH + H+ (R05582, EC 1.1.1.-). Catalysed by 2-hydroxycyclohexanecarboxyl-CoA dehydrogenase: H0P51_24155, H0P51_26885, H0P51_27790.
5. 2-Oxocyclohexane-1-carbonyl-CoA => Pimeloyl-CoA. 2-Oxocyclohexane-1-carbonyl-CoA + H2O <=> Pimeloyl-CoA (R05592, EC 3.1.2.-). Catalysed by 2-ketocyclohexanecarboxyl-CoA hydrolase: H0P51_27820.

## Further reactions
Cyclohexane-1-carboxylate => trans-4-Hydroxycyclohexanecarboxylate. Cyclohexane-1-carboxylate + 2 Reduced ferredoxin + Oxygen + 2 H+ <=> trans-4-Hydroxycyclohexanecarboxylate + 2 Oxidized ferredoxin + H2O (R13327, EC 1.14.15.40). Catalysed by 3-phenylpropionate/trans-cinnamate dioxygenase ferredoxin reductase component: H0P51_02445, H0P51_14185, H0P51_21050.
2-Hydroxymuconate semialdehyde => 2-Hydroxy-2,4-pentadienoate. 2-Hydroxy-2,4-pentadienoate + Formate <=> 2-Hydroxymuconate semialdehyde + H2O (R02604, EC 3.7.1.9). Catalysed by 2-hydroxymuconate-semialdehyde hydrolase: H0P51_00410.
2-Hydroxy-2,4-pentadienoate => 4-Hydroxy-2-oxopentanoate. 2-Hydroxy-2,4-pentadienoate + H2O <=> 4-Hydroxy-2-oxopentanoate (R02601, EC 4.2.1.80). Catalysed by 2-keto-4-pentenoate hydratase: H0P51_00390, H0P51_02515, H0P51_25610.
4-Hydroxy-2-oxopentanoate => Acetaldehyde + Pyruvate. Acetaldehyde + Pyruvate <=> 4-Hydroxy-2-oxopentanoate (R00750, EC 4.1.3.39). Catalysed by 4-hydroxy 2-oxovalerate aldolase: dmpG (H0P51_01125), dmpG (H0P51_02525), dmpG (H0P51_25600).
Acetaldehyde <=> Acetyl-CoA. Acetaldehyde + CoA + NAD+ <=> Acetyl-CoA + NADH + H+ (R00228, EC 1.2.1.10). Catalysed by acetaldehyde dehydrogenase: H0P51_01130, H0P51_02520, H0P51_25605.
3-Oxoadipyl-CoA => Succinyl-CoA + Acetyl-CoA. Succinyl-CoA + Acetyl-CoA <=> CoA + 3-Oxoadipyl-CoA (R00829, EC 2.3.1.16). Catalysed by acetyl-CoA acyltransferase: H0P51_00680, H0P51_00825, H0P51_06515, H0P51_10650, H0P51_13900, H0P51_20635, H0P51_21795, H0P51_21970, H0P51_24305, H0P51_25685, H0P51_25735, H0P51_27760, H0P51_28040.
3,4-Dihydroxybenzoate => 3-Carboxy-cis,cis-muconate. 3,4-Dihydroxybenzoate + Oxygen <=> 3-Carboxy-cis,cis-muconate (R01631, EC 1.13.11.3). Catalysed by protocatechuate 3,4-dioxygenase, alpha subunit: pcaG (H0P51_11380); protocatechuate 3,4-dioxygenase, beta subunit: pcaH (H0P51_11375).
3-Carboxy-cis,cis-muconate => 2-Carboxy-2,5-dihydro-5-oxofuran-2-acetate. 2-Carboxy-2,5-dihydro-5-oxofuran-2-acetate <=> 3-Carboxy-cis,cis-muconate (R03307, EC 5.5.1.2). Catalysed by 3-carboxy-cis,cis-muconate cycloisomerase: H0P51_11385.
2-Carboxy-2,5-dihydro-5-oxofuran-2-acetate <=> 2-Oxo-2,3-dihydrofuran-5-acetate. 2-Carboxy-2,5-dihydro-5-oxofuran-2-acetate <=> 2-Oxo-2,3-dihydrofuran-5-acetate + CO2 (R03470, EC 4.1.1.44). Catalysed by 4-carboxymuconolactone decarboxylase: H0P51_07670, H0P51_23220, H0P51_24220, H0P51_25120.
Pimeloyl-CoA => 6-Carboxyhex-2-enoyl-CoA. Pimeloyl-CoA + NAD+ <=> 6-Carboxyhex-2-enoyl-CoA + NADH + H+ (R05311, EC 1.3.1.62). Catalysed by pimeloyl-CoA dehydrogenase large subunit: H0P51_18870; pimeloyl-CoA dehydrogenase small subunit: H0P51_00750.
3-Hydroxypimeloyl-CoA => 3-Oxopimeloyl-CoA. 3-Hydroxypimeloyl-CoA + NAD+ <=> 3-Oxopimeloyl-CoA + NADH + H+ (R05305, EC 1.1.1.35). Catalysed by 3-hydroxyacyl-CoA dehydrogenase / enoyl-CoA hydratase / 3-hydroxybutyryl-CoA epimerase: H0P51_23960.
3-Oxopimeloyl-CoA => Glutaryl-CoA. 3-Oxopimeloyl-CoA + CoA <=> Glutaryl-CoA + Acetyl-CoA (R05586, EC 2.3.1.16). Catalysed by acetyl-CoA acyltransferase: H0P51_00680, H0P51_00825, H0P51_06515, H0P51_10650, H0P51_13900, H0P51_20635, H0P51_21795, H0P51_21970, H0P51_24305, H0P51_25685, H0P51_25735, H0P51_27760, H0P51_28040.
Glutaryl-CoA => Crotonoyl-CoA. Glutaryl-CoA + Electron-transferring flavoprotein <=> Crotonoyl-CoA + Reduced electron-transferring flavoprotein + CO2 (R02488, EC 1.3.8.6). Catalysed by glutaryl-CoA dehydrogenase: H0P51_02460, H0P51_03620.
Crotonoyl-CoA => (S)-3-Hydroxybutanoyl-CoA. (S)-3-Hydroxybutanoyl-CoA <=> Crotonoyl-CoA + H2O (R03026, EC 4.2.1.17). Catalysed by enoyl-CoA hydratase: H0P51_09075, H0P51_12350, H0P51_22410; 3-hydroxyacyl-CoA dehydrogenase / enoyl-CoA hydratase / 3-hydroxybutyryl-CoA epimerase: H0P51_23960.
(S)-3-Hydroxybutanoyl-CoA => Acetoacetyl-CoA. (S)-3-Hydroxybutanoyl-CoA + NADP+ <=> Acetoacetyl-CoA + NADPH + H+ (R01976, EC 1.1.1.157). Catalysed by 3-hydroxybutyryl-CoA dehydrogenase: H0P51_04050, H0P51_06540.
Acetoacetyl-CoA => Acetyl-CoA. 2 Acetyl-CoA <=> CoA + Acetoacetyl-CoA (R00238, EC 2.3.1.16, 2.3.1.9). Catalysed by acetyl-CoA C-acetyltransferase: H0P51_25685, H0P51_25735, H0P51_02865, H0P51_04705, H0P51_07215, H0P51_09560, H0P51_13600, H0P51_14855, H0P51_20030, H0P51_20180, H0P51_20315, H0P51_22390, H0P51_23365, H0P51_23665, H0P51_23965, H0P51_25525, H0P51_28040; acetyl-CoA acyltransferase: H0P51_00680, H0P51_00825, H0P51_06515, H0P51_10650, H0P51_13900, H0P51_20635, H0P51_21795, H0P51_21970, H0P51_24305, H0P51_25685, H0P51_25735, H0P51_27760, H0P51_28040.
Glutaconyl-1-CoA => Crotonoyl-CoA. Glutaconyl-1-CoA <=> Crotonoyl-CoA + CO2 (R03028, EC 1.3.8.6, 7.2.4.5). Catalysed by glutaconyl-CoA/methylmalonyl-CoA decarboxylase subunit gamma: H0P51_07355.
